Organism: Carpinus fangiana
Source: MapMan bin assignment (PLAZA 5.0)

Genes assigned to this bin (1):
- Cfa007620

MapMan bin: Protein homeostasis > ubiquitin-proteasome system > membrane-associated protein degradation > ER-associated protein degradation (ERAD) > substrate processing > E4 multiubiquitination enzyme (UFD2)
Identifier: 19.2.4.2.3.1
Parent bin: Protein homeostasis > ubiquitin-proteasome system > membrane-associated protein degradation > ER-associated protein degradation (ERAD) > substrate processing
